Valine, leucine and isoleucine degradation - Roseiflexus castenholzii
KEGG pathway rca00280
Organism: Roseiflexus castenholzii (Prokaryotes > Bacteria > Chloroflexota > Roseiflexus)
Derived from the reference map by orthology, which does not show that the pathway is active here.
Class: Metabolism > Amino acid metabolism

Leucine degradation, leucine => acetoacetate + acetyl-CoA (module M00036, partly present):
(1) L-Leucine <=> 4-Methyl-2-oxopentanoate. L-Leucine + 2-Oxoglutarate <=> 4-Methyl-2-oxopentanoate + L-Glutamate (R01090, EC 2.6.1.42). Catalysed by branched-chain amino acid aminotransferase: Rcas_1550, Rcas_2479.
(2) 4-Methyl-2-oxopentanoate + Enzyme N6-(lipoyl)lysine => [Dihydrolipoyllysine-residue (2-methylpropanoyl)transferase] S-(3-methylbutanoyl)dihydrolipoyllysine. 4-Methyl-2-oxopentanoate + Thiamin diphosphate <=> 3-Methyl-1-hydroxybutyl-ThPP + CO2 (R07601, EC 1.2.4.4). Catalysed by 2-oxoisovalerate dehydrogenase E1 component subunit alpha: Rcas_3063; 2-oxoisovalerate dehydrogenase E1 component subunit beta: Rcas_3062. Then: 3-Methyl-1-hydroxybutyl-ThPP + Enzyme N6-(lipoyl)lysine <=> [Dihydrolipoyllysine-residue (2-methylpropanoyl)transferase] S-(3-methylbutanoyl)dihydrolipoyllysine + Thiamin diphosphate (R07602, EC 1.2.4.4). Catalysed by 2-oxoisovalerate dehydrogenase E1 component subunit alpha: Rcas_3063; 2-oxoisovalerate dehydrogenase E1 component subunit beta: Rcas_3062.
(3) [Dihydrolipoyllysine-residue (2-methylpropanoyl)transferase] S-(3-methylbutanoyl)dihydrolipoyllysine => 3-Methylbutanoyl-CoA + Enzyme N6-(dihydrolipoyl)lysine. 3-Methylbutanoyl-CoA + Enzyme N6-(dihydrolipoyl)lysine <=> CoA + [Dihydrolipoyllysine-residue (2-methylpropanoyl)transferase] S-(3-methylbutanoyl)dihydrolipoyllysine (R04097, EC 2.3.1.168). Catalysed by 2-oxoisovalerate dehydrogenase E2 component (dihydrolipoyl transacylase): Rcas_2804.
(4) Enzyme N6-(dihydrolipoyl)lysine => Enzyme N6-(lipoyl)lysine. Enzyme N6-(dihydrolipoyl)lysine + NAD+ <=> Enzyme N6-(lipoyl)lysine + NADH + H+ (R07618, EC 1.8.1.4). Catalysed by dihydrolipoyl dehydrogenase: Rcas_2104.
(5) From the product of step 3: 3-Methylbutanoyl-CoA => 3-Methylcrotonyl-CoA. 3-Methylbutanoyl-CoA + FAD <=> 3-Methylcrotonyl-CoA + FADH2 (R04095, EC 1.3.8.7). Catalysed by acyl-CoA dehydrogenase: Rcas_1888, Rcas_1889.
(6) 3-Methylcrotonyl-CoA => 3-Methylglutaconyl-CoA. ATP + 3-Methylcrotonyl-CoA + HCO3- <=> ADP + Orthophosphate + 3-Methylglutaconyl-CoA (R04138, EC 6.4.1.4). Catalysed by 3-methylcrotonyl-CoA carboxylase alpha subunit: Rcas_0979.
(7) 3-Methylglutaconyl-CoA <=> (S)-3-Hydroxy-3-methylglutaryl-CoA. (S)-3-Hydroxy-3-methylglutaryl-CoA <=> 3-Methylglutaconyl-CoA + H2O (R02085, EC 4.2.1.18). Catalysed by methylglutaconyl-CoA hydratase: Rcas_0977.
(8) (S)-3-Hydroxy-3-methylglutaryl-CoA => Acetoacetate. (S)-3-Hydroxy-3-methylglutaryl-CoA <=> Acetyl-CoA + Acetoacetate (R01360, EC 4.1.3.4). Catalysed by hydroxymethylglutaryl-CoA lyase: Rcas_0594, Rcas_3515.

Propanoyl-CoA metabolism, propanoyl-CoA => succinyl-CoA (module M00741, partly present):
(1) Propanoyl-CoA => (S)-Methylmalonyl-CoA. ATP + Propanoyl-CoA + HCO3- <=> ADP + Orthophosphate + (S)-Methylmalonyl-CoA (R01859, EC 6.4.1.3). Catalysed by acetyl-CoA/propionyl-CoA/long-chain acyl-CoA carboxylase, biotin carboxylase, biotin carboxyl carrier protein: Rcas_4290.
(2) (S)-Methylmalonyl-CoA <=> (R)-Methylmalonyl-CoA. (R)-Methylmalonyl-CoA <=> (S)-Methylmalonyl-CoA (R02765, EC 5.1.99.1). Catalysed by methylmalonyl-CoA/ethylmalonyl-CoA epimerase: Rcas_0152.
(3) (R)-Methylmalonyl-CoA <=> Succinyl-CoA (R00833, EC 5.4.99.2). Catalysed by methylmalonyl-CoA mutase: Rcas_3871, Rcas_3872; methylmalonyl-CoA mutase, N-terminal domain: Rcas_4326; methylmalonyl-CoA mutase, C-terminal domain: Rcas_2998.

Further reactions:
  3-Methyl-2-oxobutanoic acid + Thiamin diphosphate => 2-Methyl-1-hydroxypropyl-ThPP. 3-Methyl-2-oxobutanoic acid + Thiamin diphosphate <=> 2-Methyl-1-hydroxypropyl-ThPP + CO2 (R07599, EC 1.2.4.4). Catalysed by 2-oxoisovalerate dehydrogenase E1 component subunit alpha: Rcas_3063; 2-oxoisovalerate dehydrogenase E1 component subunit beta: Rcas_3062.
  2-Methyl-1-hydroxypropyl-ThPP + Enzyme N6-(lipoyl)lysine <=> [Dihydrolipoyllysine-residue (2-methylpropanoyl)transferase] S-(2-methylpropanoyl)dihydrolipoyllysine + Thiamin diphosphate (R07600, EC 1.2.4.4). Catalysed by 2-oxoisovalerate dehydrogenase E1 component subunit alpha: Rcas_3063; 2-oxoisovalerate dehydrogenase E1 component subunit beta: Rcas_3062.
  (S)-3-Methyl-2-oxopentanoic acid + Thiamin diphosphate => 2-Methyl-1-hydroxybutyl-ThPP. (S)-3-Methyl-2-oxopentanoic acid + Thiamin diphosphate <=> 2-Methyl-1-hydroxybutyl-ThPP + CO2 (R07603, EC 1.2.4.4). Catalysed by 2-oxoisovalerate dehydrogenase E1 component subunit alpha: Rcas_3063; 2-oxoisovalerate dehydrogenase E1 component subunit beta: Rcas_3062.
  Enzyme N6-(lipoyl)lysine + 2-Methyl-1-hydroxybutyl-ThPP => [Dihydrolipoyllysine-residue (2-methylpropanoyl)transferase] S-(2-methylbutanoyl)dihydrolipoyllysine + Thiamin diphosphate. 2-Methyl-1-hydroxybutyl-ThPP + Enzyme N6-(lipoyl)lysine <=> [Dihydrolipoyllysine-residue (2-methylpropanoyl)transferase] S-(2-methylbutanoyl)dihydrolipoyllysine + Thiamin diphosphate (R07604, EC 1.2.4.4). Catalysed by 2-oxoisovalerate dehydrogenase E1 component subunit alpha: Rcas_3063; 2-oxoisovalerate dehydrogenase E1 component subunit beta: Rcas_3062.
  [Dihydrolipoyllysine-residue (2-methylpropanoyl)transferase] S-(2-methylbutanoyl)dihydrolipoyllysine => (S)-2-Methylbutanoyl-CoA + Enzyme N6-(dihydrolipoyl)lysine. (S)-2-Methylbutanoyl-CoA + Enzyme N6-(dihydrolipoyl)lysine <=> CoA + [Dihydrolipoyllysine-residue (2-methylpropanoyl)transferase] S-(2-methylbutanoyl)dihydrolipoyllysine (R03174, EC 2.3.1.168). Catalysed by 2-oxoisovalerate dehydrogenase E2 component (dihydrolipoyl transacylase): Rcas_2804.
  (S)-2-Methylbutanoyl-CoA => 2-Methylbut-2-enoyl-CoA. (S)-2-Methylbutanoyl-CoA + Acceptor <=> 2-Methylbut-2-enoyl-CoA + Reduced acceptor (R03172, EC 1.3.8.1, 1.3.8.7). Catalysed by butyryl-CoA dehydrogenase: Rcas_0583; acyl-CoA dehydrogenase: Rcas_1888, Rcas_1889.
  2-Methylacetoacetyl-CoA => Propanoyl-CoA + Acetyl-CoA. Propanoyl-CoA + Acetyl-CoA <=> CoA + 2-Methylacetoacetyl-CoA (R00927, EC 2.3.1.16). Catalysed by acetyl-CoA acyltransferase: Rcas_1886, Rcas_2480.
  Acetyl-CoA <=> Acetoacetyl-CoA. 2 Acetyl-CoA <=> CoA + Acetoacetyl-CoA (R00238, EC 2.3.1.16, 2.3.1.9). Catalysed by acetyl-CoA C-acetyltransferase: Rcas_0702, Rcas_0983, Rcas_3206; acetyl-CoA acyltransferase: Rcas_1886, Rcas_2480.
  Acetyl-CoA + Acetoacetyl-CoA => (S)-3-Hydroxy-3-methylglutaryl-CoA. (S)-3-Hydroxy-3-methylglutaryl-CoA + CoA <=> Acetyl-CoA + H2O + Acetoacetyl-CoA (R01978, EC 2.3.3.10). Catalysed by hydroxymethylglutaryl-CoA synthase: Rcas_0982.
  [Dihydrolipoyllysine-residue (2-methylpropanoyl)transferase] S-(2-methylpropanoyl)dihydrolipoyllysine => 2-Methylpropanoyl-CoA + Enzyme N6-(dihydrolipoyl)lysine. 2-Methylpropanoyl-CoA + Enzyme N6-(dihydrolipoyl)lysine <=> CoA + [Dihydrolipoyllysine-residue (2-methylpropanoyl)transferase] S-(2-methylpropanoyl)dihydrolipoyllysine (R02662, EC 2.3.1.168). Catalysed by 2-oxoisovalerate dehydrogenase E2 component (dihydrolipoyl transacylase): Rcas_2804.
  2-Methylpropanoyl-CoA => 2-Methylprop-2-enoyl-CoA. 2-Methylpropanoyl-CoA + Acceptor <=> 2-Methylprop-2-enoyl-CoA + Reduced acceptor (R02661, EC 1.3.8.1, 1.3.8.7). Catalysed by butyryl-CoA dehydrogenase: Rcas_0583; acyl-CoA dehydrogenase: Rcas_1888, Rcas_1889.
  (S)-3-Hydroxyisobutyrate <=> (S)-Methylmalonate semialdehyde. (S)-3-Hydroxyisobutyrate + NAD+ <=> (S)-Methylmalonate semialdehyde + NADH + H+ (R05066, EC 1.1.1.31). Catalysed by 3-hydroxyisobutyrate dehydrogenase: Rcas_2700.
  (S)-Methylmalonate semialdehyde => Methylmalonate. (S)-Methylmalonate semialdehyde + NAD+ + H2O <=> Methylmalonate + NADH + H+ (R03869, EC 1.2.1.3). Catalysed by aldehyde dehydrogenase (NAD+): Rcas_0272.
  Acetoacetate => Acetoacetyl-CoA. ATP + Acetoacetate + CoA <=> AMP + Diphosphate + Acetoacetyl-CoA (R01357, EC 6.2.1.16). Catalysed by acetoacetyl-CoA synthetase: Rcas_3829.
  L-Valine <=> 3-Methyl-2-oxobutanoic acid. L-Valine + 2-Oxoglutarate <=> 3-Methyl-2-oxobutanoic acid + L-Glutamate (R01214, EC 2.6.1.42). Catalysed by branched-chain amino acid aminotransferase: Rcas_1550, Rcas_2479.
  L-Isoleucine => (S)-3-Methyl-2-oxopentanoic acid. L-Isoleucine + H2O + Oxygen <=> (S)-3-Methyl-2-oxopentanoic acid + Ammonia + Hydrogen peroxide (R02197, EC 1.4.3.2). Catalysed by L-amino-acid oxidase: Rcas_1864.
  L-Isoleucine <=> (S)-3-Methyl-2-oxopentanoic acid. L-Isoleucine + 2-Oxoglutarate <=> (S)-3-Methyl-2-oxopentanoic acid + L-Glutamate (R02199, EC 2.6.1.42). Catalysed by branched-chain amino acid aminotransferase: Rcas_1550, Rcas_2479.
  L-3-Aminoisobutanoate <=> (S)-Methylmalonate semialdehyde. L-3-Aminoisobutanoate + 2-Oxoglutarate <=> (S)-Methylmalonate semialdehyde + L-Glutamate (R04188, EC 2.6.1.22). Catalysed by 4-aminobutyrate aminotransferase / (S)-3-amino-2-methylpropionate transaminase / 5-aminovalerate transaminase: Rcas_0117.
